# Organophosphate Poisoning

Organism: Mus musculus
Source: Rat Genome Database disease ontology annotations
Evidence codes: ISO sequence orthology

Poisoning due to exposure to ORGANOPHOSPHORUS COMPOUNDS, such as ORGANOPHOSPHATES; ORGANOTHIOPHOSPHATES; and ORGANOTHIOPHOSPHONATES.

Genes annotated directly (5):
- Pepd (peptidase D): ISO from CTD PMID:22982776
- Gsr (glutathione reductase): treatment, ISO PMID:24188896
- Ache (acetylcholinesterase): ISO from CTD PMID:23000449
- Pon1 (paraoxonase 1): ISO from CTD PMID:11022865
- Bche (butyrylcholinesterase): ISO from CTD PMID:22981459

Identifier: DOID:9005292
Synonyms: Organophosphate Poisonings; Organophosphorus Poisoning; Organothiophosphate Poisoning; Organothiophosphonate Poisoning
Parent terms: is a Poisoning
